Carbohydrate-active enzymes of one genome, by CAZy family (JGI protein ids).
Glycoside Hydrolases (GH) in 207 proteins; GlycosylTransferases (GT) in 81 proteins; Polysaccharide Lyases (PL) in 12 proteins; Carbohydrate Esterases (CE) in 18 proteins; Auxiliary Activitys (AA) in 67 proteins; Carbohydrate-Binding Modules (CBM) in 48 proteins

GH1 (2): 160171; 1370999
GH2 (3): 1355983; 1419850; 1358738
GH3 (7): 1323396; 1329871; 1451719; 1466933; 1408978; 15217; 1313456
GH5 (16): 1328516; 1415981; 772735; 1320799; 1407519; 1419197; 1332200; 1402959; 1408941; 1323987; 1318105; 1112452; 1408654; 1313067; 1307761; 1423562
GH7 (2): 1408955; 1474983
GH7+CBM1 (2): 1420096; 841924
GH9 (1): 1322125
GH10 (3): 1540114; 1333570; 1420485
GH12 (5): 242856; 1325409; 1411806; 601395; 600767
GH13 (3): 1343778; 1396858; 1421579
GH13+CBM20 (1): 1424196
GH13+GH133 (1): 1395386
GH13+GT5 (1): 1415896
GH15 (1): 1385367
GH15+CBM20 (1): 1536119
GH16 (25): 1330330; 1437684; 1412844; 1410487; 333041; 1375762; 1318819; 1409877; 1329659; 1486505; 255037; 1413400; 1313689; 1329412; 1338922; 1401706; 1321032; 1375080; 1313648; 1319142; 1520455; 471409; 1313990; 1412845; 1319096
GH17 (2): 524428; 1457819
GH18 (15): 991844; 1042630; 1422971; 1309281; 1337104; 1416543; 121820; 1357377; 862608; 1408382; 1324271; 1415100; 991611; 1321372; 1413138
GH18+CBM5 (4): 1403437; 1424194; 1405288; 1491956
GH18+CBM5+CBM5 (2): 1421190; 1417898
GH20 (5): 1411247; 1323560; 1414021; 1312671; 1416074
GH23 (1): 1324283
GH25 (1): 1419547
GH27 (2): 1386643; 1380032
GH28 (8): 1314031; 151893; 1315915; 1316440; 1322684; 165995; 1540545; 168394
GH30 (3): 1460031; 1409730; 1340916
GH31 (5): 1352087; 1413957; 1408228; 1381929; 1432921
GH32 (1): 1342126
GH35 (2): 1323513; 1325493
GH37 (2): 1380980; 1344621
GH38 (1): 1505799
GH43 (1): 720024
GH43+CBM35 (1): 1415715
GH45 (2): 1383135; 1310615
GH47 (4): 1350108; 1312984; 632715; 1314923
GH51 (1): 1320025
GH53 (1): 1310324
GH55 (2): 1354021; 1331317
GH63 (1): 1407644
GH71 (6): 1319049; 685026; 1390248; 1542122; 1414512; 1433040
GH72+CBM43 (2): 1325811; 1316773
GH74 (1): 1411150
GH78 (3): 440960; 1420211; 1319708
GH79 (8): 1325396; 1313226; 1001138; 1416628; 1311598; 1339367; 1416627; 1314531
GH85 (1): 833939
GH88 (1): 1407339
GH89 (1): 768488
GH92 (4): 1329725; 1479502; 1324478; 1334170
GH95 (2): 1318843; 1409958
GH115 (2): 1357337; 1416583
GH125 (1): 1315104
GH128 (4): 1321698; 1417169; 1422408; 1417534
GH131 (1): 1323044
GH131+CBM1 (1): 682234
GH135 (2): 1322109; 397185
GH152 (7): 1413948; 1418065; 2100; 1418104; 1418067; 2172; 2163
GH154 (1): 1358332
GH195 (1): 1338945
GHnc (5): 1412154; 1340935; 1406964; 1323671; 1358224
GT1 (16): 1324329; 1417911; 1422449; 1399779; 1324975; 1411650; 1409200; 1422894; 1421177; 1409697; 757117; 1330342; 802016; 1413086; 1422450; 1393758
GT2 (11): 936090; 1469606; 1325423; 1408961; 1415097; 1373428; 942249; 1377486; 1531592; 1418490; 1449103
GT3 (1): 1525427
GT4 (4): 1411232; 1407385; 486510; 1409937
GT8 (6): 1317459; 1119609; 1530962; 1383961; 1323083; 1326697
GT15 (4): 1415469; 1312117; 1379273; 431918
GT17 (1): 1414380
GT20 (3): 1343114; 1392566; 1313310
GT21 (1): 1408003
GT22 (4): 1331847; 1326528; 1333371; 1312673
GT24 (1): 1383483
GT31 (1): 1320948
GT32 (1): 304508
GT33 (1): 1374937
GT35 (1): 1408251
GT39 (3): 1315481; 520506; 1404882
GT41 (1): 1375642
GT48 (2): 1334014; 1312282
GT49 (2): 1417826; 1411919
GT50 (1): 1332547
GT57 (2): 1528553; 1327530
GT58 (1): 1311596
GT59 (2): 1409352; 1411873
GT66 (1): 1350389
GT69 (2): 1405761; 1369076
GT76 (1): 1391229
GT90 (1): 1369145
GTnc (5): 1374472; 1329436; 1422543; 1318983; 1118457
PL4 (1): 295540
PL8 (2): 1439752; 1321238
PL14 (4): 1420604; 526860; 1420647; 1367574
PL35 (2): 1312954; 1531033
PL38 (2): 1318238; 300839
PL42 (1): 1422357
CE4 (4): 1337955; 1414745; 1340351; 1336222
CE8 (2): 1354620; 589610
CE9 (1): 1318224
CE16 (4): 1456689; 1420508; 1506727; 1094910
CEnc (3): 1313912; 1353198; 1327634
AA1 (7): 1179365; 1421590; 1311301; 1329808; 1339193; 1318729; 1315970
AA2 (17): 1341721; 1333303; 497248; 629295; 1397436; 1314460; 1341612; 1337214; 181815; 1274718; 1340456; 1309033; 1098438; 1340000; 1341613; 1397441; 1408648
AA3 (18): 1329800; 1413503; 1313607; 1330226; 1413865; 1412991; 1332220; 1422417; 1332540; 338016; 1308580; 1316127; 1397993; 1357007; 1316023; 1082547; 1408373; 1329721
AA5 (7): 1412846; 1416854; 1387924; 1310200; 1318980; 1407280; 1309902
AA6 (1): 1319140
AA8+AA3 (1): 1413973
AA8+CBM1 (1): 1456868
AA9 (8): 1422353; 1328473; 1328684; 1420696; 1419864; 1416740; 1410813; 1413955
AA9+CBM1 (2): 714389; 1309378
AA14 (4): 1344797; 1308198; 1308617; 1307799
CBM1 (3): 1449258; 1412309; 1316867
CBM1+CE1 (2): 1314260; 1331381
CBM1+CE15 (1): 473978
CBM1+CE16 (1): 1433104
CBM1+GH10 (3): 830099; 1414394; 39506
CBM1+GH3 (1): 1323418
CBM1+GH5 (4): 1329050; 1312503; 202357; 57046
CBM1+GH6 (1): 1340581
CBM12 (1): 1412607
CBM13 (3): 1412724; 1379556; 796364
CBM13+CBM13 (1): 1339448
CBM18+GH16 (1): 1409222
CBM21 (2): 1339943; 1315760
CBM48 (1): 1337367
CBM48+GH13 (1): 1492701
CBM50 (2): 1419932; 1417406
CBM50+CBM50 (2): 1487792; 1379985
CBMnc (1): 1412535

The entry described above is Trametes gibbosa CIRM-BRFM 1770 v1.0 (Tragib1).